Pentose phosphate pathway in Niallia endozanthoxylica

Class: Carbohydrate degradation. Proteins placed by automatic annotation (unreviewed entries).

Sub-pathway: D-glyceraldehyde 3-phosphate and beta-D-fructose 6-phosphate from D-ribose 5-phosphate and D-xylulose 5-phosphate (non-oxidative stage)
Step 2 of 3: transaldolase (EC 2.2.1.2). Genes: fsa (F4V44_22510, A0A5J5H5S8), fsa (F4V44_00120, A0A5J5I8M2)
  D-sedoheptulose 7-phosphate + D-glyceraldehyde 3-phosphate = D-erythrose 4-phosphate + beta-D-fructose 6-phosphate [RHEA:17053]

Sub-pathway: D-ribulose 5-phosphate from D-glucose 6-phosphate (oxidative stage)
Step 1 of 3: glucose-6-phosphate dehydrogenase (NADP(+)) (EC 1.1.1.49); glucose-6-phosphate dehydrogenase [NAD(P)(+)] (EC 1.1.1.363). Genes: zwf (F4V44_10110, A0A5J5HV19)
  D-glucose 6-phosphate + NADP(+) = 6-phospho-D-glucono-1,5-lactone + NADPH + H(+) [RHEA:15841]
Step 3 of 3: phosphogluconate dehydrogenase (NADP(+)-dependent, decarboxylating) (EC 1.1.1.44). Genes: gndA (F4V44_14705, A0A5J5HQD1), gndA (F4V44_10115, A0A5J5HUK4), gnd (F4V44_00190, A0A5J5I8H6)
  6-phospho-D-gluconate + NADP(+) = D-ribulose 5-phosphate + CO2 + NADPH [RHEA:10116]
